Gut microbiome atlas model msp_0911: Streptomycin biosynthesis
Organism: unclassified Clostridiales 4 (metagenomic species pangenome msp_0911)
6 reactions.
The model file names no subsystems; reactions are grouped by the subsystem or pathway that their identifiers have in BiGG, VMH, KEGG or MetaCyc, so a group may be only a fragment of its pathway.

1. ATP:D-glucose 6-phosphotransferase (rxn00216), EC 2.7.1.1, 2.7.1.2
   ATP + D-Glucose => ADP + D-glucose-6-phosphate  (cytosol)

2. myo-Inositol:NAD+ 2-oxidoreductase (rxn00879), EC 1.1.1.18
   NADH + H+ + 2-Inosose => NAD + L-Inositol  (cytosol)

3. 1D-myo-Inositol 3-phosphate phosphahydrolase (rxn00883), EC 3.1.3.25
   H2O + Inositol 3-phosphate => Phosphate + H+ + L-Inositol  (cytosol)

4. dTTP:alpha-D-glucose-1-phosphate thymidylyltransferase (rxn01675), EC 2.7.7.24, 2.7.7.33
   Glucose-1-phosphate + TTP <=> PPi + dTDPglucose  (cytosol)

5. dTDPglucose 4,6-hydro-lyase (rxn01997), EC 4.2.1.46
   dTDPglucose => H2O + dTDP-4-oxo-6-deoxy-D-glucose  (cytosol)

6. dTDP-6-deoxy-L-mannose:NADP+ 4-oxidoreductase (rxn02003), EC 1.1.1.133
   NADPH + H+ + dTDP-4-oxo-L-rhamnose => NADP + dTDP-rhamnose  (cytosol)